One subsystem of EMBL GEMs Patulibacter americanus DSM 16676, a genome-scale metabolic model of Patulibacter americanus DSM 16676: 3 reactions and 5 genes.
The model file names no subsystems; reactions are grouped by the subsystem or pathway that their identifiers have in BiGG, VMH, KEGG or MetaCyc, so a group may be only a fragment of its pathway.

- ATP + CoA + Propionate (n-C3:0) -> AMP + Propanoyl-CoA + Diphosphate in the cytosol. Acetyl-CoA synthase (propionate) (EC 6.2.1.17), encoded by WP_022927251.1 or WP_033208779.1.
- ATP + Bicarbonate + Propanoyl-CoA -> ADP + H+ + (S)-Methylmalonyl-CoA + Phosphate in the cytosol. Propionyl-CoA carboxylase (EC 6.4.1.3), encoded by WP_022927224.1 and WP_022927225.1.
- CoA + NAD+ + (S)-Methylmalonate semialdehyde -> CO2 + NADH + Propanoyl-CoA in the cytosol. (S)-Methylmalonate semialdehyde:NAD+ oxidoreductase (CoA-propanoylating) (EC 1.2.1.27), encoded by WP_022926889.1.

Subsystem: Propanoate metabolism